Pyridoxal 5'-phosphate salvage in Vibrio gigantis

Class: Cofactor metabolism. Proteins placed by automatic annotation (unreviewed entries).

Sub-pathway: pyridoxal 5'-phosphate from pyridoxine 5'-phosphate
Step 1 of 1: pyridoxal 5'-phosphate synthase (EC 1.4.3.5). Genes: pdxH (F4W18_02120, A0A5M9P5J2)
  pyridoxine 5'-phosphate + O2 = pyridoxal 5'-phosphate + H2O2 [RHEA:15149]
  pyridoxamine 5'-phosphate + O2 + H2O = pyridoxal 5'-phosphate + H2O2 + NH4(+) [RHEA:15817]
